L-histidine biosynthesis in Saccharopolyspora phatthalungensis

Class: Amino-acid biosynthesis. Proteins placed by automatic annotation (unreviewed entries).

Sub-pathway: L-histidine from 5-phospho-alpha-D-ribose 1-diphosphate
Step 1 of 9: ATP phosphoribosyltransferase (EC 2.4.2.17). Genes: hisG (BJ970_000165, A0A840PZH7)
  1-(5-phospho-beta-D-ribosyl)-ATP + diphosphate = 5-phospho-alpha-D-ribose 1-diphosphate + ATP [RHEA:18473]
Step 2 of 9: phosphoribosyl-ATP diphosphatase (EC 3.6.1.31). Genes: hisE (BJ970_000166, A0A840PQP8)
  1-(5-phospho-beta-D-ribosyl)-ATP + H2O = 1-(5-phospho-beta-D-ribosyl)-5'-AMP + diphosphate + H(+) [RHEA:22828]
Step 3 of 9: phosphoribosyl-AMP cyclohydrolase (EC 3.5.4.19); phosphoribosyl-ATP diphosphatase (EC 3.6.1.31). Genes: hisI (BJ970_003301, A0A840Q736)
  1-(5-phospho-beta-D-ribosyl)-5'-AMP + H2O = 1-(5-phospho-beta-D-ribosyl)-5-[(5-phospho-beta-D-ribosylamino)methylideneamino]imidazole-4-carboxamide [RHEA:20049]
  1-(5-phospho-beta-D-ribosyl)-ATP + H2O = 1-(5-phospho-beta-D-ribosyl)-5'-AMP + diphosphate + H(+) [RHEA:22828]
Step 4 of 9: 1-(5-phosphoribosyl)-5-[(5-phosphoribosylamino)methylideneamino]imidazole-4-carboxamide isomerase (EC 5.3.1.16). Genes: hisA (BJ970_003299, A0A840QBE8)
  1-(5-phospho-beta-D-ribosyl)-5-[(5-phospho-beta-D-ribosylamino)methylideneamino]imidazole-4-carboxamide = 5-[(5-phospho-1-deoxy-D-ribulos-1-ylimino)methylamino]-1-(5-phospho-beta-D-ribosyl)imidazole-4-carboxamide [RHEA:15469]
Step 5 of 9: imidazole glycerol-phosphate synthase (EC 4.3.2.10). Genes: hisF (BJ970_003300, A0A840Q5M2)
  5-[(5-phospho-1-deoxy-D-ribulos-1-ylimino)methylamino]-1-(5-phospho-beta-D-ribosyl)imidazole-4-carboxamide + L-glutamine = D-erythro-1-(imidazol-4-yl)glycerol 3-phosphate + 5-amino-1-(5-phospho-beta-D-ribosyl)imidazole-4-carboxamide + L-glutamate + H(+) [RHEA:24793]
Step 5 of 9: imidazole glycerol-phosphate synthase (EC 4.3.2.10); glutaminase (EC 3.5.1.2). Genes: hisH (BJ970_003298, A0A840Q596)
  5-[(5-phospho-1-deoxy-D-ribulos-1-ylimino)methylamino]-1-(5-phospho-beta-D-ribosyl)imidazole-4-carboxamide + L-glutamine = D-erythro-1-(imidazol-4-yl)glycerol 3-phosphate + 5-amino-1-(5-phospho-beta-D-ribosyl)imidazole-4-carboxamide + L-glutamate + H(+) [RHEA:24793]
  L-glutamine + H2O = L-glutamate + NH4(+) [RHEA:15889]
Step 6 of 9: imidazoleglycerol-phosphate dehydratase (EC 4.2.1.19). Genes: hisB (BJ970_003287, A0A840QF92)
  D-erythro-1-(imidazol-4-yl)glycerol 3-phosphate = 3-(imidazol-4-yl)-2-oxopropyl phosphate + H2O [RHEA:11040]
Step 7 of 9: histidinol-phosphate transaminase (EC 2.6.1.9). Genes: hisC (BJ970_003286, A0A840PZP9)
  L-histidinol phosphate + 2-oxoglutarate = 3-(imidazol-4-yl)-2-oxopropyl phosphate + L-glutamate [RHEA:23744]
Step 8 of 9: histidinol-phosphatase (EC 3.1.3.15); inositol-phosphate phosphatase (EC 3.1.3.25). Genes: BJ970_002659 (A0A840Q9J9)
  L-histidinol phosphate + H2O = L-histidinol + phosphate [RHEA:14465]
  a myo-inositol phosphate + H2O = myo-inositol + phosphate [RHEA:24056]
Step 9 of 9: histidinol dehydrogenase (EC 1.1.1.23). Genes: hisD (BJ970_003285, A0A840Q7P6)
  L-histidinol + 2 NAD(+) + H2O = L-histidine + 2 NADH + 3 H(+) [RHEA:20641]
